Organism: Duganella flavida. Proteins placed by automatic annotation (unreviewed entries).

Sub-pathway: 1-deoxy-D-xylulose 5-phosphate from D-glyceraldehyde 3-phosphate and pyruvate
Step 1 of 1: 1-deoxy-D-xylulose-5-phosphate synthase (EC 2.2.1.7). Genes: dxs (GTP46_03140, A0A6L8K2D9)
  D-glyceraldehyde 3-phosphate + pyruvate + H(+) = 1-deoxy-D-xylulose 5-phosphate + CO2 [RHEA:12605]

Pathway: 1-deoxy-D-xylulose 5-phosphate biosynthesis (metabolic intermediate biosynthesis) in Duganella flavida.
